One subsystem of Aliivibrio_sp__A26_bc70__testmultiplegenomes_RAST_fbamodel_SEED_model (TheMEMOLab/SalmonMicrobialGenomeAtlas_SMGA), a genome-scale metabolic model of Aliivibrio sp.: 17 reactions and 24 genes.
The model file names no subsystems; reactions are grouped by the subsystem or pathway that their identifiers have in BiGG, VMH, KEGG or MetaCyc, so a group may be only a fragment of its pathway.

1. N acetylmuramate 6 phosphate hydro lyase N acetyl D glucosamine 6 phosphate forming, EC 4.2.1.126
   H2O + MurNAc 6-phosphate <-> H+ + D-Lactate + N-Acetyl-D-glucosamine 6-phosphate  (cytosol_0)
   Genes: Aliivibrio_sp._A26_bc70__testmultiplegenomes.RAST.CDS.1731

2. N-Acetyl-D-glucosamine-6-phosphate amidohydrolase, EC 3.5.1.25
   H2O + N-Acetyl-D-glucosamine 6-phosphate <-> Acetate + D-Glucosamine phosphate  (cytosol_0)
   Genes: Aliivibrio_sp._A26_bc70__testmultiplegenomes.RAST.CDS.2216 or Aliivibrio_sp._A26_bc70__testmultiplegenomes.RAST.CDS.2057

3. D glucosamine 6 phosphate aminohydrolase ketol isomerizing, EC 3.5.99.6
   H2O + D-Glucosamine phosphate -> NH3 + D-fructose-6-phosphate  (cytosol_0)
   Genes: Aliivibrio_sp._A26_bc70__testmultiplegenomes.RAST.CDS.328

4. D-Glucosamine 1-phosphate 1,6-phosphomutase, EC 5.4.2.10
   D-Glucosamine1-phosphate <-> D-Glucosamine phosphate  (cytosol_0)
   Genes: Aliivibrio_sp._A26_bc70__testmultiplegenomes.RAST.CDS.2404 or Aliivibrio_sp._A26_bc70__testmultiplegenomes.RAST.CDS.2405

5. N-Acetyl-D-glucosamine 6-phosphate 2-epimerase, EC 5.1.3.9
   N-Acetyl-D-glucosamine 6-phosphate <-> N-Acetylmannosamine 6-phosphate  (cytosol_0)
   Genes: Aliivibrio_sp._A26_bc70__testmultiplegenomes.RAST.CDS.2215

6. UDP-N-acetylmuramate:NADP+ oxidoreductase, EC 1.1.1.158, 1.3.1.98
   NADP + UDP-MurNAc <-> NADPH + H+ + UDP-N-acetylglucosamine enolpyruvate  (cytosol_0)
   Genes: Aliivibrio_sp._A26_bc70__testmultiplegenomes.RAST.CDS.255

7. chitobiose N acetylglucosaminohydrolase, EC 3.2.1.52
   H2O + Chitobiose -> 2 N-Acetyl-D-glucosamine  (cytosol_0)
   Genes: Aliivibrio_sp._A26_bc70__testmultiplegenomes.RAST.CDS.3729 or Aliivibrio_sp._A26_bc70__testmultiplegenomes.RAST.CDS.2445 or Aliivibrio_sp._A26_bc70__testmultiplegenomes.RAST.CDS.2967 or Aliivibrio_sp._A26_bc70__testmultiplegenomes.RAST.CDS.3563 or Aliivibrio_sp._A26_bc70__testmultiplegenomes.RAST.CDS.3564

8. ATP:N-acetyl-D-glucosamine 6-phosphotransferase, EC 2.7.1.59
   ATP + N-Acetyl-D-glucosamine -> ADP + H+ + N-Acetyl-D-glucosamine 6-phosphate  (cytosol_0)
   Genes: Aliivibrio_sp._A26_bc70__testmultiplegenomes.RAST.CDS.1383

9. Acetyl-CoA:D-glucosamine-1-phosphate N-acetyltransferase, EC 2.3.1.157
   Acetyl-CoA + D-Glucosamine1-phosphate -> CoA + H+ + N-Acetyl-D-glucosamine1-phosphate  (cytosol_0)
   Genes: Aliivibrio_sp._A26_bc70__testmultiplegenomes.RAST.CDS.123 and Aliivibrio_sp._A26_bc70__testmultiplegenomes.RAST.CDS.123

10. UTP:N-acetyl-alpha-D-glucosamine-1-phosphate uridylyltransferase, EC 2.7.7.23
   UTP + N-Acetyl-D-glucosamine1-phosphate -> PPi + UDP-N-acetylglucosamine  (cytosol_0)
   Genes: Aliivibrio_sp._A26_bc70__testmultiplegenomes.RAST.CDS.123 and Aliivibrio_sp._A26_bc70__testmultiplegenomes.RAST.CDS.123

11. UDP-N-acetyl-D-glucosamine 2-epimerase, EC 3.2.1.183, 5.1.3.14
   H2O + UDP-N-acetylglucosamine -> UDP + N-Acetyl-D-mannosamine  (cytosol_0)
   Genes: Aliivibrio_sp._A26_bc70__testmultiplegenomes.RAST.CDS.2736 or Aliivibrio_sp._A26_bc70__testmultiplegenomes.RAST.CDS.2714

12. N Acetylneuraminate pyruvate lyase N acetyl D mannosamine forming, EC 2.7.1.59, 4.1.3.3, 4.2.1.66
   Neu5Ac <-> Pyruvate + N-Acetyl-D-mannosamine  (cytosol_0)
   Genes: Aliivibrio_sp._A26_bc70__testmultiplegenomes.RAST.CDS.2218

13. phosphoenolpyruvate N acetyl D mannosamine C 1 carboxyvinyltransferase phosphate hydrolysing 2 carboxy 2 oxoethyl forming, EC 2.5.1.56, 4.1.3.19
   H2O + Phosphoenolpyruvate + N-Acetyl-D-mannosamine -> Phosphate + Neu5Ac  (cytosol_0)
   Genes: Aliivibrio_sp._A26_bc70__testmultiplegenomes.RAST.CDS.2730 or Aliivibrio_sp._A26_bc70__testmultiplegenomes.RAST.CDS.2731

14. ATP:N-acyl-D-mannosamine 6-phosphotransferase, EC 2.7.1.60
   ATP + N-Acetyl-D-mannosamine -> ADP + H+ + N-Acetylmannosamine 6-phosphate  (cytosol_0)
   Genes: Aliivibrio_sp._A26_bc70__testmultiplegenomes.RAST.CDS.2214

15. UDP-N-acetyl-D-glucosamine 2-epimerase, EC 5.1.3.14
   UDP-N-acetylglucosamine <-> UDP-N-acetyl-D-mannosamine  (cytosol_0)
   Genes: Aliivibrio_sp._A26_bc70__testmultiplegenomes.RAST.CDS.2714 or Aliivibrio_sp._A26_bc70__testmultiplegenomes.RAST.CDS.2736

16. UDP-N-acetyl-D-mannosamine:NAD+ 1-oxidoreductase, EC 1.1.1.-, 1.1.1.336
   H2O + 2 NAD + UDP-N-acetyl-D-mannosamine <-> 2 NADH + 3 H+ + UDP-N-acetyl-D-mannosaminouronate  (cytosol_0)
   Genes: Aliivibrio_sp._A26_bc70__testmultiplegenomes.RAST.CDS.2713 or Aliivibrio_sp._A26_bc70__testmultiplegenomes.RAST.CDS.2735

17. Phosphoenolpyruvate UDP N acetyl D glucosamine 1 carboxyvinyl transferase, EC 2.5.1.7
   UDP-N-acetylglucosamine + Phosphoenolpyruvate -> Phosphate + UDP-N-acetylglucosamine enolpyruvate  (cytosol_0)
   Genes: Aliivibrio_sp._A26_bc70__testmultiplegenomes.RAST.CDS.526

Subsystem: Amino sugar and nucleotide sugar metabolism